GMP biosynthesis in Colletotrichum sidae

Class: Purine metabolism. Proteins placed by automatic annotation (unreviewed entries).

Sub-pathway: GMP from XMP (L-Gln route)
Step 1 of 1: GMP synthase (glutamine-hydrolyzing) (EC 6.3.5.2). Genes: C8034_v003754 (A0A4R8T9R0)
  XMP + L-glutamine + ATP + H2O = GMP + L-glutamate + AMP + diphosphate + 2 H(+) [RHEA:11680]
